Regulon: RrC1613_p1 targets
Species: Raphanus raphanistrum
Database: PlantRegMap
Method: promoter scan with the factor's binding motif, no further support

Genes with the motif in their promoter (643):
RrC7495_p1, RrC11140_p1, RrC6070_p1, RrC3984_p4, RrC13513_p2, RrC585_p3, RrC1758_p1, RrC17056_p1, RrC1682_p4, RrC840_p1, RrC4423_p2, RrC173_p7, RrC6572_p3, RrC3619_p1, RrC43753_p1, RrC19634_p1, RrC21562_p1, RrC2619_p3, RrC19782_p1, RrC1609_p3, RrC1979_p3, RrC8009_p2, RrC11922_p1, RrC2447_p2, RrC54_p8,
RrC84_p11, RrC11425_p1, RrC1069_p3, RrC10823_p1, RrC6408_p3, RrC4315_p1, RrC19667_p1, RrC2491_p1, RrC15670_p1, RrC2583_p2, RrC628_p2, RrC20288_p1, RrC28167_p1, RrC1508_p1, RrC1_p20, RrC28212_p1, RrC2125_p2, RrC13335_p1, RrC6943_p1, RrC1372_p2, RrC2677_p1, RrC9106_p1, RrC7627_p1, RrC5453_p2, RrC916_p5,
RrC3258_p4, RrC317_p7, RrC8981_p2, RrC292_p6, RrC13691_p1, RrC1266_p4, RrC10253_p2, RrC1690_p1, RrC9_p6, RrC7439_p3, RrC4323_p1, RrC151_p12, RrC8800_p1, RrC2320_p2, RrC9509_p2, RrC28861_p1, RrC12026_p2, RrC6833_p2, RrC4071_p1, RrC876_p5, RrC338_p4, RrC1749_p3, RrC4755_p1, RrC9010_p1, RrC454_p1,
RrC2185_p2, RrC14685_p1, RrC5498_p2, RrC8098_p1, RrC1337_p5, RrC1188_p3, RrC13812_p2, RrC152_p2, RrC22020_p1, RrC20390_p1, RrC5662_p2, RrC3158_p2, RrC2897_p2, RrC608_p3, RrC3262_p1, RrC13123_p1, RrC1403_p5, RrC22108_p1, RrC9440_p1, RrC3773_p4, RrC13251_p2, RrC7153_p2, RrC2188_p4, RrC39913_p1, RrC8649_p1,
RrC12196_p2, RrC1042_p1, RrC1182_p7, RrC1577_p1, RrC12862_p2, RrC5772_p3, RrC1536_p3, RrC2521_p1, RrC4363_p1, RrC3673_p4, RrC1850_p4, RrC716_p1, RrC14606_p1, RrC268_p6, RrC2118_p4, RrC3149_p2, RrC2896_p1, RrC8164_p1, RrC1064_p1, RrC12036_p1, RrC1613_p1, RrC13852_p3, RrC1521_p7, RrC4781_p1, RrC5751_p3,
RrC2773_p1, RrC1884_p3, RrC10511_p1, RrC15753_p1, RrC2938_p1, RrC45_p8, RrC100_p10, RrC34763_p1, RrC5877_p1, RrC9239_p1, RrC8046_p1, RrC1447_p1, RrC8153_p1, RrC9616_p1, RrC62_p1, RrC533_p2, RrC8600_p3, RrC13490_p1, RrC3629_p1, RrC2642_p1, RrC9458_p3, RrC6414_p1, RrC1714_p1, RrC2458_p3, RrC32_p3,
RrC8462_p1, RrC19246_p1, RrC10157_p1, RrC7460_p3, RrC2609_p1, RrC1810_p1, RrC6260_p2, RrC7480_p1, RrC18463_p1, RrC17351_p1, RrC15488_p1, RrC118_p2, RrC9002_p2, RrC3055_p2, RrC2502_p3, RrC1307_p6, RrC18669_p1, RrC4650_p2, RrC5253_p4, RrC17452_p1, RrC6846_p1, RrC1859_p7, RrC4926_p1, RrC1719_p7, RrC255_p3,
RrC1344_p1, RrC3889_p2, RrC5440_p1, RrC355_p1, RrC3958_p2, RrC100_p6, RrC10650_p2, RrC17534_p1, RrC7503_p2, RrC15762_p1, RrC232_p7, RrC1229_p2, RrC7372_p1, RrC4350_p3, RrC2128_p1, RrC2090_p2, RrC9205_p1, RrC262_p4, RrC2981_p2, RrC15_p12, RrC1812_p3, RrC4387_p1, RrC4389_p1, RrC2079_p3, RrC3737_p3,
RrC43_p9, RrC7745_p2, RrC22322_p1, RrC14281_p1, RrC1588_p4, RrC2920_p3, RrC809_p2, RrC7558_p1, RrC3350_p2, RrC95_p3, RrC525_p2, RrC4557_p2, RrC10831_p2, RrC12954_p1, RrC22121_p1, RrC10488_p2, RrC15175_p1, RrC12452_p1, RrC3866_p2, RrC5273_p3, RrC1440_p3, RrC11662_p1, RrC2381_p2, RrC20701_p1, RrC1627_p4,
RrC41_p12, RrC18838_p1, RrC1366_p5, RrC3579_p2, RrC1570_p2, RrC384_p1, RrC26798_p1, RrC5496_p1, RrC9853_p2, RrC17723_p1, RrC33_p2, RrC875_p6, RrC13272_p1, RrC36009_p1, RrC1826_p1, RrC7153_p3, RrC3119_p1, RrC380_p5, RrC11342_p1, RrC15837_p1, RrC6135_p2, RrC19567_p1, RrC2823_p4, RrC21356_p1, RrC1282_p9,
RrC3370_p3, RrC769_p1, RrC11648_p1, RrC31331_p1, RrC12592_p1, RrC4734_p1, RrC3396_p2, RrC5760_p1, RrC13484_p1, RrC1319_p6, RrC5306_p3, RrC2625_p5, RrC2212_p3, RrC11281_p1, RrC20224_p1, RrC4336_p2, RrC1321_p2, RrC3009_p4, RrC2617_p1, RrC4133_p5, RrC2029_p4, RrC1573_p1, RrC2462_p3, RrC9514_p1, RrC8406_p1,
RrC4800_p2, RrC19842_p1, RrC12600_p2, RrC10253_p1, RrC430_p2, RrC8026_p1, RrC229_p5, RrC2432_p4, RrC2885_p1, RrC9996_p1, RrC8140_p2, RrC72_p10, RrC2214_p6, RrC1026_p1, RrC1105_p4, RrC4413_p1, RrC4748_p1, RrC6810_p4, RrC1680_p3, RrC2279_p1, RrC24831_p1, RrC5103_p2, RrC1668_p3, RrC4654_p1, RrC8258_p3,
RrC144_p11, RrC27966_p1, RrC9106_p2, RrC14257_p1, RrC1308_p2, RrC2055_p8, RrC1417_p6, RrC333_p4, RrC22173_p1, RrC8666_p2, RrC132_p6, RrC1972_p3, RrC5189_p4, RrC15671_p1, RrC18412_p1, RrC16195_p1, RrC13800_p1, RrC9466_p2, RrC658_p4, RrC7577_p1, RrC3612_p2, RrC9030_p1, RrC12250_p2, RrC735_p2, RrC6949_p2,
RrC10998_p3, RrC337_p6, RrC2997_p3, RrC10283_p1, RrC21811_p2, RrC3488_p3, RrC17094_p1, RrC9280_p1, RrC16422_p2, RrC4393_p1, RrC15895_p2, RrC10094_p3, RrC1511_p2, RrC4002_p1, RrC4206_p2, RrC2005_p2, RrC9336_p1, RrC25_p12, RrC912_p7, RrC2016_p2, RrC800_p2, RrC5164_p2, RrC3949_p5, RrC6092_p1, RrC13208_p1,
RrC2505_p2, RrC11947_p1, RrC85_p7, RrC947_p4, RrC23690_p1, RrC257_p3, RrC1037_p1, RrC15965_p1, RrC8174_p2, RrC60_p11, RrC3908_p1, RrC8465_p1, RrC7026_p3, RrC7330_p2, RrC9838_p1, RrC792_p5, RrC1998_p2, RrC6276_p1, RrC33750_p1, RrC105_p4, RrC2957_p3, RrC546_p2, RrC17950_p1, RrC6_p6, RrC10762_p1,
RrC125_p5, RrC10304_p1, RrC1852_p7, RrC1520_p3, RrC23357_p1, RrC1934_p5, RrC5958_p1, RrC346_p4, RrC883_p3, RrC1356_p5, RrC497_p6, RrC4746_p2, RrC14814_p1, RrC246_p1, RrC4787_p1, RrC453_p3, RrC7773_p1, RrC7195_p3, RrC8310_p3, RrC22126_p1, RrC6252_p2, RrC362_p6, RrC7317_p2, RrC1563_p2, RrC344_p4,
RrC18112_p2, RrC14899_p1, RrC1898_p2, RrC4483_p2, RrC8434_p3, RrC250_p5, RrC2613_p3, RrC18379_p1, RrC3011_p2, RrC620_p2, RrC28530_p1, RrC373_p6, RrC5233_p1, RrC875_p3, RrC227_p4, RrC765_p3, RrC1625_p3, RrC16288_p1, RrC9989_p1, RrC4459_p2, RrC7513_p1, RrC195_p8, RrC901_p3, RrC844_p6, RrC2246_p2,
RrC7533_p1, RrC1089_p7, RrC12605_p1, RrC10575_p1, RrC3258_p5, RrC16782_p1, RrC14634_p1, RrC84_p3, RrC5504_p2, RrC1751_p1, RrC114_p6, RrC715_p5, RrC19805_p1, RrC37387_p1, RrC4868_p1, RrC8218_p3, RrC4256_p2, RrC9575_p2, RrC23618_p1, RrC18492_p1, RrC806_p3, RrC1929_p2, RrC795_p1, RrC222_p1, RrC11037_p1,
RrC16853_p1, RrC806_p9, RrC302_p10, RrC9_p9, RrC8923_p1, RrC3171_p5, RrC1312_p2, RrC1699_p3, RrC2218_p4, RrC933_p5, RrC1739_p1, RrC10005_p1, RrC3749_p1, RrC19610_p1, RrC95_p7, RrC1180_p4, RrC6482_p3, RrC12782_p2, RrC1163_p4, RrC3556_p2, RrC33526_p1, RrC2935_p6, RrC24127_p1, RrC3976_p1, RrC25_p10,
RrC6834_p1, RrC2637_p1, RrC132_p9, RrC4584_p2, RrC2286_p1, RrC7556_p4, RrC5863_p2, RrC1435_p3, RrC1291_p1, RrC151_p13, RrC19339_p1, RrC786_p2, RrC2095_p5, RrC10757_p1, RrC12879_p1, RrC8355_p1, RrC7883_p1, RrC8158_p1, RrC1352_p4, RrC4232_p2, RrC6225_p2, RrC3967_p3, RrC5007_p2, RrC897_p3, RrC658_p5,
RrC45772_p1, RrC531_p2, RrC5481_p1, RrC157_p8, RrC12067_p2, RrC8419_p2, RrC14659_p1, RrC36386_p1, RrC16323_p1, RrC11195_p1, RrC3547_p3, RrC310_p2, RrC10708_p1, RrC16991_p1, RrC2825_p1, RrC14676_p1, RrC714_p2, RrC8814_p2, RrC1290_p1, RrC2920_p2, RrC5854_p3, RrC12041_p1, RrC6298_p2, RrC14579_p2, RrC2775_p1,
RrC8390_p1, RrC9219_p1, RrC1312_p3, RrC5797_p3, RrC1789_p4, RrC16737_p1, RrC7198_p1, RrC7061_p1, RrC1631_p2, RrC14591_p1, RrC15117_p1, RrC4551_p1, RrC2861_p2, RrC9220_p1, RrC10043_p2, RrC6315_p3, RrC1215_p2, RrC12242_p2, RrC2309_p2, RrC7778_p3, RrC6745_p1, RrC9860_p1, RrC4032_p3, RrC1093_p1, RrC23553_p1,
RrC4724_p3, RrC2901_p1, RrC529_p4, RrC18210_p1, RrC118_p3, RrC148_p4, RrC1570_p3, RrC12033_p1, RrC11672_p1, RrC16418_p1, RrC1163_p5, RrC6324_p5, RrC5547_p1, RrC2422_p2, RrC2186_p1, RrC9508_p1, RrC2011_p4, RrC2347_p1, RrC4904_p4, RrC1175_p2, RrC9453_p1, RrC2247_p2, RrC9601_p2, RrC7965_p2, RrC8850_p1,
RrC2089_p2, RrC3356_p2, RrC885_p5, RrC176_p5, RrC10394_p1, RrC427_p5, RrC4812_p2, RrC7424_p1, RrC13274_p1, RrC15118_p1, RrC541_p6, RrC21633_p1, RrC1609_p4, RrC3267_p4, RrC9311_p1, RrC3076_p1, RrC13632_p1, RrC14308_p1, RrC2725_p2, RrC13883_p2, RrC19539_p1, RrC366_p4, RrC12006_p2, RrC213_p1, RrC20842_p1,
RrC11135_p1, RrC6054_p2, RrC5061_p2, RrC16700_p1, RrC16586_p1, RrC6885_p1, RrC20803_p1, RrC11012_p1, RrC4022_p4, RrC15115_p1, RrC6780_p1, RrC686_p10, RrC7190_p2, RrC486_p1, RrC8367_p2, RrC26466_p1, RrC3060_p2, RrC10141_p1, RrC35616_p1, RrC8174_p1, RrC5390_p1, RrC25208_p1, RrC4968_p1, RrC294_p4, RrC13838_p1,
RrC619_p1, RrC183_p4, RrC4653_p1, RrC6250_p2, RrC3368_p3, RrC8288_p2, RrC5760_p2, RrC3125_p2, RrC2715_p1, RrC1085_p2, RrC2237_p3, RrC8444_p1, RrC1249_p2, RrC1171_p1, RrC9678_p2, RrC13154_p1, RrC6213_p2, RrC3414_p2
